MapMan bin: Redox homeostasis > enzymatic reactive oxygen scavenging > superoxide dismutase activities
Species: Physcomitrium patens
Database: MapMan bin assignment (PLAZA 5.0)
Identifier: 10.2.1
Parent bin: Redox homeostasis > enzymatic reactive oxygen scavenging
Child terms with annotated genes: Redox homeostasis > enzymatic reactive oxygen scavenging > superoxide dismutase activities > iron superoxide dismutase (FSD) (2); Redox homeostasis > enzymatic reactive oxygen scavenging > superoxide dismutase activities > manganese superoxide dismutase (MSD) (1); Redox homeostasis > enzymatic reactive oxygen scavenging > superoxide dismutase activities > copper/zinc superoxide dismutase (CSD) (4); Redox homeostasis > enzymatic reactive oxygen scavenging > superoxide dismutase activities > copper chaperone (CCS) (3)

Redox homeostasis > enzymatic reactive oxygen scavenging > superoxide dismutase activities > iron superoxide dismutase (FSD) (2):
LOC112284296, LOC112293646

Redox homeostasis > enzymatic reactive oxygen scavenging > superoxide dismutase activities > manganese superoxide dismutase (MSD) (1):
- LOC112295719 (superoxide dismutase [Mn], mitochondrial)

Redox homeostasis > enzymatic reactive oxygen scavenging > superoxide dismutase activities > copper/zinc superoxide dismutase (CSD) (4):
LOC112276758, LOC112286255, LOC112287048, Pp3c20_17920

Redox homeostasis > enzymatic reactive oxygen scavenging > superoxide dismutase activities > copper chaperone (CCS) (3):
LOC112294950, LOC112294138, LOC112274222
